Streptomyces sp. SAT1
=====================

Carbohydrate-active enzymes of this genome, by CAZy family (locus or protein name [GenBank protein]).
Taxonomy ID: 1849967
Lineage: cellular organisms; Bacteria; Bacillati; Actinomycetota; Actinomycetes; Kitasatosporales; Streptomycetaceae; Streptomyces; unclassified Streptomyces
Glycoside Hydrolases (GH) in 121 proteins; GlycosylTransferases (GT) in 72 proteins; Polysaccharide Lyases (PL) in 5 proteins; Carbohydrate Esterases (CE) in 9 proteins; Auxiliary Activitys (AA) in 3 proteins; Carbohydrate-Binding Modules (CBM) in 62 proteins

GH1 (4): A8713_26815 [ANH94346.1]; A8713_09865 [ANH91445.1]; A8713_11185 [ANH91667.1]; A8713_11210 [ANH91672.1]
GH2 (2): A8713_16505 [ANH92562.1]; A8713_01290 [ANH89933.1]
GH2+CBMnc+GH2 (1): A8713_01795 [ANH95207.1]
GH3 (4): A8713_11015 [ANH95372.1]; A8713_21145 [ANH93359.1]; A8713_01765 [ANH90016.1]; A8713_033295 [ANO42135.1]
GH3+CBM13+CBM13 (1): A8713_034520 [ANO42373.1]
GH4 (3): A8713_30565 [ANH94978.1]; A8713_10560 [ANH91560.1]; A8713_26920 [ANH94364.1]
GH5 (1): A8713_28445 [ANH94624.1]
GH6 (1): A8713_11380 [ANH91701.1]
GH13 (12): A8713_28835 [ANH95734.1]; A8713_21950 [ANH93496.1]; A8713_25310 [ANH94084.1]; A8713_21955 [ANH95601.1]; A8713_26995 [ANH94378.1]; A8713_16300 [ANH92529.1]; A8713_02370 [ANH90121.1]; A8713_08535 [ANH91218.1]; A8713_034850 [ANO42438.1]; A8713_034740 (fragment) [ANO42416.1]; A8713_034575 [ANO42384.1]; A8713_034845 [ANO42437.1]
GH15 (3): A8713_29720 [ANH94836.1]; A8713_29055 [ANH94727.1]; A8713_06450 [ANH90845.1]
GH16+CBM13 (1): A8713_29250 [ANH94758.1]
GH16+CBM6 (1): A8713_26910 [ANH94362.1]
GH18+CBM5 (3): A8713_29835 [ANH94857.1]; A8713_27475 [ANH94462.1]; A8713_036160 [ANO42685.1]
GH20 (3): A8713_11860 [ANH95397.1]; A8713_11120 [ANH95377.1]; A8713_19515 [ANH93081.1]
GH23 (1): A8713_14520 [ANH92230.1]
GH25 (3): A8713_22120 [ANH95607.1]; A8713_21385 [ANH93395.1]; A8713_032940 [ANO42068.1]
GH29 (1): A8713_034625 (fragment) [ANO42394.1]
GH31 (2): A8713_09915 [ANH91452.1]; A8713_04675 [ANH90532.1]
GH31+CBM51 (1): A8713_01830 [ANH90028.1]
GH33 (1): A8713_30840 (fragment) [ANH95025.1]
GH35 (2): A8713_01855 [ANH95208.1]; A8713_09445 [ANH91376.1]
GH36 (1): A8713_036500 [ANO42747.1]
GH38 (1): A8713_28455 [ANH94626.1]
GH39 (1): A8713_30950 (fragment) [ANH95040.1]
GH43 (1): A8713_01285 [ANH95196.1]
GH46 (2): A8713_29725 [ANH94837.1]; A8713_25850 [ANH95675.1]
GH54+CBM13+CBM13 (1): A8713_035495 [ANO42557.1]
GH64 (1): A8713_02250 [ANH90101.1]
GH64+CBM6 (1): A8713_00680 [ANH89826.1]
GH65 (2): A8713_29670 [ANH94828.1]; A8713_03140 [ANH90263.1]
GH75 (2): A8713_26665 [ANH94324.1]; A8713_02915 [ANH90222.1]
GH76 (1): A8713_035650 [ANO42588.1]
GH77 (1): A8713_10515 [ANH95361.1]
GH85 (1): A8713_28450 [ANH94625.1]
GH87+CBM32 (1): A8713_27000 [ANH94379.1]
GH92 (5): A8713_30550 [ANH95786.1]; A8713_30110 [ANH94904.1]; A8713_28380 [ANH94611.1]; A8713_25020 [ANH94029.1]; A8713_035750 [ANO42608.1]
GH101+CBM32 (1): A8713_30835 [ANH95024.1]
GH114 (3): A8713_30590 [ANH94983.1]; A8713_30190 [ANH94917.1]; A8713_08325 [ANH91183.1]
GH135 (1): A8713_30195 [ANH94918.1]
GH136 (1): A8713_30140 [ANH94908.1]
GH154 (2): A8713_00370 [ANH89776.1]; A8713_30135 [ANH94907.1]
GH171 (1): A8713_06080 [ANH90779.1]
GH176 (1): A8713_23870 [ANH95633.1]
GH178 (1): A8713_08950 [ANH91293.1]
GH184 (1): A8713_20640 [ANH93270.1]
GHnc (10): A8713_10810 (fragment) [ANH91602.1]; A8713_18275 [ANH92864.1]; A8713_20175 [ANH93196.1]; A8713_29790 (fragment) [ANH94850.1]; A8713_24850 [ANH93999.1]; A8713_19285 [ANH93043.1]; A8713_07430 [ANH91023.1]; A8713_08995 [ANH91302.1]; A8713_06605 [ANH90871.1]; A8713_033765 [ANO42225.1]
GHnc+CBM13+CBM13 (1): A8713_034630 [ANO42395.1]
GHnc+CBM50 (3): A8713_12595 [ANH91899.1]; A8713_28355 [ANH94606.1]; A8713_12590 [ANH91898.1]
GT1 (3): A8713_29560 [ANH94807.1]; A8713_25355 [ANH94092.1]; A8713_29555 [ANH94806.1]
GT2 (23): A8713_19565 [ANH93090.1]; A8713_10180 [ANH91497.1]; A8713_11370 [ANH91699.1]; A8713_12335 [ANH91851.1]; A8713_25780 [ANH94168.1]; A8713_12030 [ANH91804.1]; A8713_25735 [ANH94161.1]; A8713_26410 [ANH95688.1]; A8713_30280 [ANH94932.1]; A8713_18580 (fragment) [ANH95524.1]; A8713_25775 [ANH94167.1]; A8713_12035 [ANH91805.1]; A8713_12040 [ANH91806.1]; A8713_24530 [ANH93943.1]; A8713_18835 [ANH92965.1]; A8713_30275 [ANH95777.1]; A8713_12060 [ANH95401.1]; A8713_03345 [ANH90293.1]; A8713_05520 [ANH90676.1]; A8713_04805 [ANH90555.1]; A8713_036585 [ANO42764.1]; A8713_032770 [ANO42037.1]; A8713_032780 [ANO42039.1]
GT4 (19): A8713_10795 [ANH91599.1]; A8713_30220 [ANH94923.1]; A8713_20830 [ANH93302.1]; A8713_10770 [ANH91595.1]; A8713_24605 [ANH93954.1]; A8713_10170 [ANH95353.1]; A8713_28370 [ANH94609.1]; A8713_14220 [ANH92176.1]; A8713_24565 [ANH93948.1]; A8713_28860 [ANH94696.1]; A8713_26415 [ANH94278.1]; A8713_25755 [ANH94164.1]; A8713_05245 [ANH90631.1]; A8713_08085 [ANH91141.1]; A8713_04745 [ANH90544.1]; A8713_08960 [ANH91295.1]; A8713_04750 [ANH90545.1]; A8713_06465 [ANH90848.1]; A8713_036545 [ANO42756.1]
GT9 (2): A8713_25745 [ANH94162.1]; A8713_25770 (fragment) [ANH95673.1]
GT20 (1): A8713_13900 [ANH92120.1]
GT28 (2): A8713_27825 [ANH94521.1]; A8713_07845 [ANH91100.1]
GT35 (1): A8713_21960 [ANH93497.1]
GT39 (2): A8713_12835 [ANH91939.1]; A8713_033190 [ANO42116.1]
GT51 (5): A8713_20230 [ANH93206.1]; A8713_17020 [ANH92647.1]; A8713_15645 [ANH92408.1]; A8713_11610 [ANH91733.1]; A8713_09200 [ANH95328.1]
GT81 (1): A8713_13890 [ANH92118.1]
GT87 (2): A8713_13765 [ANH92094.1]; A8713_29630 [ANH94821.1]
GT87+GT87 (1): A8713_09095 [ANH91316.1]
GT119 (4): A8713_07850 [ANH91101.1]; A8713_10220 [ANH91504.1]; A8713_15905 [ANH92457.1]; A8713_21450 [ANH93407.1]
GT121 (1): A8713_10780 [ANH95369.1]
GTnc (5): A8713_25750 [ANH94163.1]; A8713_12265 [ANH95409.1]; A8713_10165 [ANH91495.1]; A8713_17270 [ANH95504.1]; A8713_27315 (fragment) [ANH95703.1]
PL7 (1): A8713_30235 [ANH95775.1]
PL8 (2): A8713_22525 [ANH93601.1]; A8713_00365 [ANH89775.1]
PL12 (1): A8713_24580 [ANH93950.1]
PL31 (1): A8713_07410 [ANH91020.1]
CE4 (5): A8713_27835 [ANH95715.1]; A8713_28545 [ANH94641.1]; A8713_25720 [ANH94158.1]; A8713_30040 [ANH94892.1]; A8713_032790 [ANO42041.1]
CE9 (1): A8713_13925 [ANH92125.1]
CE14 (3): A8713_20580 [ANH93259.1]; A8713_19875 [ANH93146.1]; A8713_00300 [ANH89765.1]
AA10 (2): A8713_11345 [ANH91695.1]; A8713_06250 [ANH90809.1]
AA10+CBM5 (1): A8713_24745 [ANH93979.1]
CBM2 (1): A8713_25550 [ANH94127.1]
CBM2+GH18 (3): A8713_21665 [ANH93444.1]; A8713_11215 [ANH91673.1]; A8713_25110 [ANH95664.1]
CBM2+GH6 (1): A8713_26655 [ANH94322.1]
CBM5 (1): A8713_21515 [ANH93417.1]
CBM6+CBM13 (1): A8713_034525 [ANO42374.1]
CBM11+GH3 (1): A8713_22485 [ANH93593.1]
CBM12 (3): A8713_15960 [ANH92467.1]; A8713_18605 [ANH95525.1]; A8713_10690 [ANH91582.1]
CBM13 (9): A8713_30610 [ANH94987.1]; A8713_13175 [ANH91993.1]; A8713_27995 [ANH94546.1]; A8713_17755 [ANH92772.1]; A8713_13180 [ANH91994.1]; A8713_11935 [ANH91790.1]; A8713_035955 [ANO42647.1]; A8713_034120 (fragment) [ANO42295.1]; A8713_034380 (fragment) [ANO42346.1]
CBM16+GH18 (3): A8713_23205 [ANH93719.1]; A8713_20070 [ANH93178.1]; A8713_036165 [ANO42686.1]
CBM32+CBM32+CBMnc+GH2 (1): A8713_034035 [ANO42278.1]
CBM32+GH158+CBM32 (1): A8713_035510 [ANO42560.1]
CBM32+GH55 (1): A8713_035515 [ANO42561.1]
CBM35 (2): A8713_13935 [ANH92127.1]; A8713_036480 [ANO42743.1]
CBM47+GH141 (1): A8713_00320 [ANH89769.1]
CBM48+GH13 (9): A8713_25290 [ANH94080.1]; A8713_22065 [ANH95604.1]; A8713_21935 [ANH93493.1]; A8713_25320 [ANH94086.1]; A8713_28895 [ANH94702.1]; A8713_28845 [ANH94693.1]; A8713_02350 [ANH90118.1]; A8713_02380 [ANH90123.1]; A8713_034880 [ANO42444.1]
CBM50 (1): A8713_23070 [ANH93694.1]
CBMnc (3): A8713_23110 [ANH93701.1]; A8713_17995 [ANH92813.1]; A8713_032185 [ANO41926.1]
CBMnc+GH92 (1): A8713_25025 [ANH95663.1]